# Valine, leucine and isoleucine degradation - Athalassotoga saccharophila
KEGG pathway asac00280
Organism: Athalassotoga saccharophila (Prokaryotes > Bacteria > Thermotogota > Athalassotoga)
Genes are placed on KEGG's reference pathway by orthology. The organism may not use every step.
Class: Metabolism > Amino acid metabolism

Propanoyl-CoA metabolism, propanoyl-CoA => succinyl-CoA (module M00741, partly present):
1. Propanoyl-CoA => (S)-Methylmalonyl-CoA. Reaction R01859. No gene is listed for this step.
2. (S)-Methylmalonyl-CoA <=> (R)-Methylmalonyl-CoA. (R)-Methylmalonyl-CoA <=> (S)-Methylmalonyl-CoA (R02765, EC 5.1.99.1). Catalysed by methylmalonyl-CoA/ethylmalonyl-CoA epimerase: ATHSA_1120.
3. (R)-Methylmalonyl-CoA <=> Succinyl-CoA (R00833, EC 5.4.99.2). Catalysed by methylmalonyl-CoA mutase, N-terminal domain: ATHSA_1802; methylmalonyl-CoA mutase, C-terminal domain: ATHSA_1801.

Further reactions:
* L-Leucine <=> 4-Methyl-2-oxopentanoate. L-Leucine + 2-Oxoglutarate <=> 4-Methyl-2-oxopentanoate + L-Glutamate (R01090, EC 2.6.1.42). Catalysed by branched-chain amino acid aminotransferase: ATHSA_0490.
* Enzyme N6-(dihydrolipoyl)lysine => Enzyme N6-(lipoyl)lysine. Enzyme N6-(dihydrolipoyl)lysine + NAD+ <=> Enzyme N6-(lipoyl)lysine + NADH + H+ (R07618, EC 1.8.1.4). Catalysed by dihydrolipoyl dehydrogenase: ATHSA_0325, ATHSA_0345, ATHSA_1967.
* Acetyl-CoA <=> Acetoacetyl-CoA. 2 Acetyl-CoA <=> CoA + Acetoacetyl-CoA (R00238, EC 2.3.1.9). Catalysed by acetyl-CoA C-acetyltransferase: ATHSA_1015.
* L-Valine <=> 3-Methyl-2-oxobutanoic acid. L-Valine + 2-Oxoglutarate <=> 3-Methyl-2-oxobutanoic acid + L-Glutamate (R01214, EC 2.6.1.42). Catalysed by branched-chain amino acid aminotransferase: ATHSA_0490.
* L-Isoleucine <=> (S)-3-Methyl-2-oxopentanoic acid. L-Isoleucine + 2-Oxoglutarate <=> (S)-3-Methyl-2-oxopentanoic acid + L-Glutamate (R02199, EC 2.6.1.42). Catalysed by branched-chain amino acid aminotransferase: ATHSA_0490.
